Organism: Salvia miltiorrhiza Bunge
Source: RedsageCyc enzyme list, placed on PMN pathways by enzyme name (computationally predicted pathway/genome database)

Steps:
1. S-adenosyl-L-methionine + O-phosphoethanolamine => H+ + S-adenosyl-L-homocysteine + N-methylethanolamine phosphate (EC 2.1.1.103)
   enzyme: phosphoethanolamine N-methyltransferase, encoded by SMIL_00021079, SMIL_00015278, SMIL_00003541
2. H+ + N-methylethanolamine phosphate + CTP => CDP-N-methylethanolamine + diphosphate (EC 2.7.7.57)
   no enzyme is linked to this step in the database
3. CDP-N-methylethanolamine + a 1,2-diacyl-sn-glycerol => a phosphatidyl-N-methylethanolamine + CMP + H+ (EC 2.7.8)
   no enzyme is linked to this step in the database
4. S-adenosyl-L-methionine + a phosphatidyl-N-methylethanolamine => a phosphatidyl-N-dimethylethanolamine + H+ + S-adenosyl-L-homocysteine (EC 2.1.1.71)
   enzyme: phosphatidyl-N-methylethanolamine N-methyltransferase, encoded by SMIL_00025735
5. S-adenosyl-L-methionine + a phosphatidyl-N-dimethylethanolamine => a phosphatidylcholine + S-adenosyl-L-homocysteine + H+ (EC 2.1.1.71)
   no enzyme is linked to this step in the database

Genes (4): SMIL_00021079, SMIL_00015278, SMIL_00003541, SMIL_00025735

Pathway name: phosphatidylcholine biosynthesis III

Identifier: PWY4FS-3
Pathway class: Phosphatidylcholine Biosynthesis
Evidence in the reference record: experimental
References: PMID 16666464, 16666397, 7998981

Summary (from the reference record of this pathway):
Phosphatidylcholine is one of the major constituents of membrane phospholipids (see superpathway of phospholipid biosynthesis II (plants)). The phosphatidylcholine biosynthetic pathways vary among different organisms. There are at least four alternative routes have been reported in plants. Two additional routes were reported in animals[PMID 438165] and bacteria[PMID 10858449]. 1) The Kennedy pathway (phosphatidylcholine biosynthesis I) depends on choline kinase and on the availability of choline. 2) The second pathway (phosphatidylcholine biosynthesis II) depends on three consecutive N-methylation steps that are carried out on phospho-bases, phosphoethanolamine, phospho-N-methylethanolamine, and phospho-N-dimethylethanolamine. 3) The third pathway (depicted here) depends on an initial N-methylation with phospho-base phosphoethanolamine, and followed by two downstream N-methylations on phosphatidyl-bases, phosphatidyl-N-methylethanolamine and phosphatidyl-N-dimethylethanolamine. In plants, phosphatidyl-N-methylethanolamine is believed to be derived from CDP-methylethanolamine, whereas in animals, it is a direct methylation product from phosphatidylethanolamine[PMID 438165]. 4) The forth pathway (phosphatidylcholine biosynthesis IV) depends on two N-methylations with phospho-base phosphoethanolamine and phospho-N-methylethanolamine, followed by a downstream N-methylation on phosphatidyl-base phosphatidyl-N-dimethylethanolamine. Radio tracer experiments with crude cell extracts suggested such a pathway in soybean and carrot [PMID 16666464].
